Organism: Solanum tuberosum
Source: MapMan bin assignment (PLAZA 5.0)

Genes assigned to this bin (1):
- PGSC0003DMG400029571

MapMan bin: Enzyme classification > EC_6 ligases > EC_6.1 ligase forming carbon-oxygen bond
Identifier: 50.6.1
Parent bin: Enzyme classification > EC_6 ligases
